Organism: Algoriphagus machipongonensis. Proteins placed by automatic annotation (unreviewed entries).

Sub-pathway: FMN from riboflavin (ATP route)
Step 1 of 1: riboflavin kinase (EC 2.7.1.26); FAD synthase (EC 2.7.7.2). Genes: ALPR1_11775 (A3HSS6)
  riboflavin + ATP = FMN + ADP + H(+) [RHEA:14357]
  FMN + ATP + H(+) = FAD + diphosphate [RHEA:17237]

Pathway: FMN biosynthesis (cofactor biosynthesis) in Algoriphagus machipongonensis.
